Selenocompound metabolism in Lachancea thermotolerans
Subsystem of ecModel_batch (Yeast-Species-GEMs, ec_Lachancea_thermotolerans_GEM), a genome-scale metabolic model of Lachancea thermotolerans. It holds 14 reactions and 15 genes.

1. methionyl-tRNA synthetase, EC 6.1.1.10
   ATP + L-methionine + tRNA(Met) => AMP + diphosphate + Met-tRNA(Met)  (mitochondrion)
   Genes: MSM1 [C5DCF0_LACTC]

2. thioredoxin reductase (NADPH), EC 1.8.1.9
   H+ + NADPH + TRX1 disulphide => NADP(+) + TRX1  (cytoplasm)
   Genes: (TRR1 [YDR353W] and TRX2 [C5DC97_LACTC]) or (TRR1 [YDR353W] and TRX1 [YLR043C]) or TRR1 [YDR353W]

3. sulfate adenylyltransferase (No1)
   ATP + H+ + sulphate + 1.1384e-05 prot_C5DCC5 => 5'-adenylyl sulfate + diphosphate  (cytoplasm)
   Genes: MET3 [C5DCC5_LACTC]

4. thioredoxin reductase (NADPH) (arm)
   H+ + NADPH + TRX1 disulphide => pmet_r_1039  (mitochondrion)
   Genes: (TRX3 [C5DC22_LACTC] and TRR2 [C5DJH9_LACTC]) or (TRX3 [C5DC22_LACTC] and GLR1 [C5DIK3_LACTC])

5. thioredoxin reductase (NADPH) (No1)
   pmet_r_1039 [mitochondrion] + 8.3417e-06 prot_C5DC22 [cytoplasm] + 8.3417e-06 prot_C5DJH9 [cytoplasm] => NADP(+) [mitochondrion] + TRX1 [mitochondrion]
   Genes: TRX3 [C5DC22_LACTC] and TRR2 [C5DJH9_LACTC]

6. thioredoxin reductase (NADPH) (No2)
   3.0864e-07 prot_C5DIK3 [cytoplasm] + pmet_r_1039 [mitochondrion] + 3.0864e-07 prot_C5DC22 [cytoplasm] => NADP(+) [mitochondrion] + TRX1 [mitochondrion]
   Genes: TRX3 [C5DC22_LACTC] and GLR1 [C5DIK3_LACTC]

7. 5-methyltetrahydropteroyltriglutamate-homocysteine S-methyltransferase, EC 2.1.1.14
   5-methyltetrahydropteroyltri-L-glutamic acid + L-homocysteine => L-methionine + tetrahydropteroyltri-L-glutamic acid  (cytoplasm)
   Genes: MET6 [C5DE81_LACTC]

8. methionyl-tRNA synthetase, EC 6.1.1.10
   ATP + L-methionine + tRNA(Met) => AMP + diphosphate + Met-tRNA(Met)  (cytoplasm)
   Genes: MES1 [C5DD77_LACTC]

9. cystathionine b-lyase, EC 4.4.1.8
   H2O + L-cystathionine => ammonium + L-homocysteine + pyruvate  (cytoplasm)
   Genes: STR3 [C5DHS0_LACTC]

10. methionine synthase, EC 2.1.1.14
   5-methyltetrahydrofolate + L-homocysteine => H+ + L-methionine + THF  (cytoplasm)
   Genes: MET6 [C5DE81_LACTC]

11. cystathionine g-lyase, EC 4.4.1.1
   H2O + L-cystathionine => 2-oxobutanoate + ammonium + L-cysteine  (cytoplasm)
   Genes: CYS3 [C5DG64_LACTC]

12. cystathionine gamma-synthase, EC 2.5.1.48
   L-cysteine + O-acetyl-L-homoserine => acetate + H+ + L-cystathionine  (cytoplasm)
   Genes: STR2 [YJR130C]

13. O-succinylhomoserine lyase (L-cysteine) (reversible), EC 4.4.1.1
   H+ + L-cystathionine + succinate => L-cysteine + O-succinyl-L-homoserine  (cytoplasm)
   Genes: YLL058W or YML082W [C5DFU1_LACTC] or CYS3 [C5DG64_LACTC]

14. O-succinylhomoserine lyase (L-cysteine), EC 4.4.1.1
   L-cysteine + O-succinyl-L-homoserine => H+ + L-cystathionine + succinate  (cytoplasm)
   Genes: YLL058W or YML082W [C5DFU1_LACTC] or CYS3 [C5DG64_LACTC]

Genes: MET6, STR3, CYS3, STR2, MES1, MSM1, YLL058W, YML082W, TRR1, TRX2, TRX1, MET3, TRX3, TRR2, GLR1